Organism: Citrus sinensis
Source: PlantRegMap
Method: promoter scan with the factor's binding motif, no further support

Genes with the motif in their promoter (452):
orange1.1g000037m.g, orange1.1g000174m.g, orange1.1g000279m.g, orange1.1g000524m.g, orange1.1g000537m.g, orange1.1g000662m.g, orange1.1g000686m.g, orange1.1g000698m.g, orange1.1g000885m.g, orange1.1g001018m.g, orange1.1g001053m.g, orange1.1g001099m.g, orange1.1g001145m.g, orange1.1g001195m.g, orange1.1g001361m.g, orange1.1g001440m.g, orange1.1g001449m.g, orange1.1g001602m.g, orange1.1g001710m.g, orange1.1g001737m.g, orange1.1g001759m.g, orange1.1g001814m.g, orange1.1g001863m.g, orange1.1g002340m.g, orange1.1g002505m.g,
orange1.1g002676m.g, orange1.1g002758m.g, orange1.1g003056m.g, orange1.1g003349m.g, orange1.1g003366m.g, orange1.1g003368m.g, orange1.1g003545m.g, orange1.1g003567m.g, orange1.1g003581m.g, orange1.1g003622m.g, orange1.1g003780m.g, orange1.1g003790m.g, orange1.1g004028m.g, orange1.1g004033m.g, orange1.1g004498m.g, orange1.1g004565m.g, orange1.1g005243m.g, orange1.1g005277m.g, orange1.1g005316m.g, orange1.1g005360m.g, orange1.1g005374m.g, orange1.1g005380m.g, orange1.1g005466m.g, orange1.1g005704m.g, orange1.1g005756m.g,
orange1.1g005965m.g, orange1.1g006029m.g, orange1.1g006103m.g, orange1.1g006377m.g, orange1.1g006399m.g, orange1.1g006499m.g, orange1.1g006510m.g, orange1.1g006533m.g, orange1.1g006659m.g, orange1.1g006692m.g, orange1.1g007285m.g, orange1.1g007357m.g, orange1.1g007543m.g, orange1.1g007574m.g, orange1.1g007890m.g, orange1.1g008238m.g, orange1.1g008415m.g, orange1.1g008597m.g, orange1.1g008610m.g, orange1.1g008623m.g, orange1.1g008646m.g, orange1.1g008726m.g, orange1.1g008779m.g, orange1.1g008986m.g, orange1.1g009054m.g,
orange1.1g009165m.g, orange1.1g009189m.g, orange1.1g009250m.g, orange1.1g009342m.g, orange1.1g009382m.g, orange1.1g009582m.g, orange1.1g009992m.g, orange1.1g009997m.g, orange1.1g010321m.g, orange1.1g010386m.g, orange1.1g010495m.g, orange1.1g010639m.g, orange1.1g010855m.g, orange1.1g010915m.g, orange1.1g011148m.g, orange1.1g011254m.g, orange1.1g011452m.g, orange1.1g011530m.g, orange1.1g011614m.g, orange1.1g012016m.g, orange1.1g012037m.g, orange1.1g012534m.g, orange1.1g012716m.g, orange1.1g012832m.g, orange1.1g012852m.g,
orange1.1g012907m.g, orange1.1g013004m.g, orange1.1g013023m.g, orange1.1g013039m.g, orange1.1g013084m.g, orange1.1g013155m.g, orange1.1g013176m.g, orange1.1g013191m.g, orange1.1g013323m.g, orange1.1g013435m.g, orange1.1g013684m.g, orange1.1g013990m.g, orange1.1g014196m.g, orange1.1g014245m.g, orange1.1g014276m.g, orange1.1g014310m.g, orange1.1g014365m.g, orange1.1g014405m.g, orange1.1g014607m.g, orange1.1g014622m.g, orange1.1g014695m.g, orange1.1g014833m.g, orange1.1g014981m.g, orange1.1g015162m.g, orange1.1g015268m.g,
orange1.1g016095m.g, orange1.1g016353m.g, orange1.1g016611m.g, orange1.1g016640m.g, orange1.1g016996m.g, orange1.1g017119m.g, orange1.1g017432m.g, orange1.1g017702m.g, orange1.1g017709m.g, orange1.1g017793m.g, orange1.1g017911m.g, orange1.1g017992m.g, orange1.1g018056m.g, orange1.1g018336m.g, orange1.1g018425m.g, orange1.1g018524m.g, orange1.1g018586m.g, orange1.1g018593m.g, orange1.1g018747m.g, orange1.1g018902m.g, orange1.1g018916m.g, orange1.1g019014m.g, orange1.1g019343m.g, orange1.1g019444m.g, orange1.1g019445m.g,
orange1.1g019458m.g, orange1.1g019581m.g, orange1.1g019584m.g, orange1.1g019636m.g, orange1.1g019891m.g, orange1.1g019911m.g, orange1.1g019916m.g, orange1.1g019931m.g, orange1.1g020203m.g, orange1.1g020462m.g, orange1.1g020739m.g, orange1.1g021279m.g, orange1.1g021485m.g, orange1.1g021587m.g, orange1.1g021896m.g, orange1.1g022042m.g, orange1.1g022632m.g, orange1.1g022663m.g, orange1.1g022736m.g, orange1.1g023080m.g, orange1.1g023175m.g, orange1.1g023255m.g, orange1.1g023412m.g, orange1.1g023881m.g, orange1.1g023958m.g,
orange1.1g024001m.g, orange1.1g024763m.g, orange1.1g024891m.g, orange1.1g024982m.g, orange1.1g024983m.g, orange1.1g025193m.g, orange1.1g025214m.g, orange1.1g025243m.g, orange1.1g025294m.g, orange1.1g025442m.g, orange1.1g025744m.g, orange1.1g026040m.g, orange1.1g026158m.g, orange1.1g026183m.g, orange1.1g026240m.g, orange1.1g026383m.g, orange1.1g026419m.g, orange1.1g026482m.g, orange1.1g026529m.g, orange1.1g026645m.g, orange1.1g026845m.g, orange1.1g026944m.g, orange1.1g027304m.g, orange1.1g027375m.g, orange1.1g027446m.g,
orange1.1g027596m.g, orange1.1g027605m.g, orange1.1g027617m.g, orange1.1g027719m.g, orange1.1g027751m.g, orange1.1g027922m.g, orange1.1g027929m.g, orange1.1g028183m.g, orange1.1g028305m.g, orange1.1g028455m.g, orange1.1g028663m.g, orange1.1g028785m.g, orange1.1g028875m.g, orange1.1g029502m.g, orange1.1g029643m.g, orange1.1g029818m.g, orange1.1g030029m.g, orange1.1g030072m.g, orange1.1g030077m.g, orange1.1g030292m.g, orange1.1g030421m.g, orange1.1g030487m.g, orange1.1g030521m.g, orange1.1g030650m.g, orange1.1g030711m.g,
orange1.1g030834m.g, orange1.1g030964m.g, orange1.1g031031m.g, orange1.1g031463m.g, orange1.1g031482m.g, orange1.1g031671m.g, orange1.1g031812m.g, orange1.1g031939m.g, orange1.1g032180m.g, orange1.1g032441m.g, orange1.1g032553m.g, orange1.1g032688m.g, orange1.1g032762m.g, orange1.1g033017m.g, orange1.1g033168m.g, orange1.1g033258m.g, orange1.1g033261m.g, orange1.1g033311m.g, orange1.1g033313m.g, orange1.1g033324m.g, orange1.1g033356m.g, orange1.1g033376m.g, orange1.1g033497m.g, orange1.1g033521m.g, orange1.1g033902m.g,
orange1.1g034052m.g, orange1.1g034102m.g, orange1.1g034281m.g, orange1.1g034425m.g, orange1.1g034498m.g, orange1.1g034546m.g, orange1.1g034649m.g, orange1.1g034693m.g, orange1.1g034831m.g, orange1.1g034861m.g, orange1.1g034870m.g, orange1.1g035041m.g, orange1.1g035065m.g, orange1.1g035208m.g, orange1.1g035370m.g, orange1.1g035461m.g, orange1.1g035522m.g, orange1.1g035627m.g, orange1.1g035695m.g, orange1.1g035739m.g, orange1.1g035767m.g, orange1.1g035798m.g, orange1.1g035850m.g, orange1.1g035860m.g, orange1.1g035932m.g,
orange1.1g036207m.g, orange1.1g036227m.g, orange1.1g036271m.g, orange1.1g036369m.g, orange1.1g036375m.g, orange1.1g036386m.g, orange1.1g036401m.g, orange1.1g036672m.g, orange1.1g036679m.g, orange1.1g036681m.g, orange1.1g036792m.g, orange1.1g036851m.g, orange1.1g036862m.g, orange1.1g036873m.g, orange1.1g036987m.g, orange1.1g037075m.g, orange1.1g037088m.g, orange1.1g037219m.g, orange1.1g037392m.g, orange1.1g037425m.g, orange1.1g037634m.g, orange1.1g037770m.g, orange1.1g037790m.g, orange1.1g037847m.g, orange1.1g037913m.g,
orange1.1g038238m.g, orange1.1g038294m.g, orange1.1g038325m.g, orange1.1g038362m.g, orange1.1g038384m.g, orange1.1g038428m.g, orange1.1g038531m.g, orange1.1g038544m.g, orange1.1g038551m.g, orange1.1g038631m.g, orange1.1g038680m.g, orange1.1g038728m.g, orange1.1g038815m.g, orange1.1g038816m.g, orange1.1g038887m.g, orange1.1g038902m.g, orange1.1g038903m.g, orange1.1g038951m.g, orange1.1g038958m.g, orange1.1g038959m.g, orange1.1g039015m.g, orange1.1g039083m.g, orange1.1g039118m.g, orange1.1g039138m.g, orange1.1g039586m.g,
orange1.1g039602m.g, orange1.1g039775m.g, orange1.1g039883m.g, orange1.1g039928m.g, orange1.1g040015m.g, orange1.1g040051m.g, orange1.1g040073m.g, orange1.1g040134m.g, orange1.1g040200m.g, orange1.1g040207m.g, orange1.1g040245m.g, orange1.1g040258m.g, orange1.1g040287m.g, orange1.1g040497m.g, orange1.1g040592m.g, orange1.1g040682m.g, orange1.1g040769m.g, orange1.1g040772m.g, orange1.1g041006m.g, orange1.1g041058m.g, orange1.1g041192m.g, orange1.1g041405m.g, orange1.1g041445m.g, orange1.1g041506m.g, orange1.1g041781m.g,
orange1.1g041794m.g, orange1.1g041800m.g, orange1.1g041808m.g, orange1.1g041822m.g, orange1.1g041870m.g, orange1.1g041894m.g, orange1.1g041979m.g, orange1.1g042029m.g, orange1.1g042058m.g, orange1.1g042128m.g, orange1.1g042169m.g, orange1.1g042268m.g, orange1.1g042411m.g, orange1.1g042412m.g, orange1.1g042429m.g, orange1.1g042888m.g, orange1.1g042936m.g, orange1.1g042940m.g, orange1.1g042966m.g, orange1.1g043014m.g, orange1.1g043027m.g, orange1.1g043060m.g, orange1.1g043067m.g, orange1.1g043102m.g, orange1.1g043104m.g,
orange1.1g043203m.g, orange1.1g043217m.g, orange1.1g043323m.g, orange1.1g043362m.g, orange1.1g043501m.g, orange1.1g043653m.g, orange1.1g043656m.g, orange1.1g043820m.g, orange1.1g043833m.g, orange1.1g043883m.g, orange1.1g044015m.g, orange1.1g044018m.g, orange1.1g044053m.g, orange1.1g044118m.g, orange1.1g044169m.g, orange1.1g044272m.g, orange1.1g044311m.g, orange1.1g044484m.g, orange1.1g044507m.g, orange1.1g044521m.g, orange1.1g044523m.g, orange1.1g044934m.g, orange1.1g044964m.g, orange1.1g044976m.g, orange1.1g045072m.g,
orange1.1g045148m.g, orange1.1g045234m.g, orange1.1g045314m.g, orange1.1g045340m.g, orange1.1g045405m.g, orange1.1g045448m.g, orange1.1g045486m.g, orange1.1g045496m.g, orange1.1g045536m.g, orange1.1g045634m.g, orange1.1g045658m.g, orange1.1g045705m.g, orange1.1g045835m.g, orange1.1g045910m.g, orange1.1g046350m.g, orange1.1g046354m.g, orange1.1g046364m.g, orange1.1g046481m.g, orange1.1g046521m.g, orange1.1g046546m.g, orange1.1g046732m.g, orange1.1g046764m.g, orange1.1g046957m.g, orange1.1g047044m.g, orange1.1g047103m.g,
orange1.1g047109m.g, orange1.1g047119m.g, orange1.1g047148m.g, orange1.1g047194m.g, orange1.1g047355m.g, orange1.1g047375m.g, orange1.1g047490m.g, orange1.1g047512m.g, orange1.1g047555m.g, orange1.1g047556m.g, orange1.1g047704m.g, orange1.1g047740m.g, orange1.1g047791m.g, orange1.1g047802m.g, orange1.1g047930m.g, orange1.1g047974m.g, orange1.1g048043m.g, orange1.1g048062m.g, orange1.1g048181m.g, orange1.1g048284m.g, orange1.1g048339m.g, orange1.1g048356m.g, orange1.1g048362m.g, orange1.1g048598m.g, orange1.1g048602m.g,
orange1.1g048640m.g, orange1.1g048822m.g

Regulon: orange1.1g020831m.g targets
